Organism: Spirodela polyrhiza
Source: MapMan bin assignment (MapMan store resource 545)

Genes assigned to this bin (6):
spipo22g0038100, spipo21g0012600, spipo11g0039500, spipo8g0062600, spipo14g0004800, spipo8g0062700

MapMan bin: Phytohormone action > signalling peptides > NCRP (non-cysteine-rich-peptide) category > DVL/ROT-peptide activity > DVL/RTFL-precursor polypeptide
Identifier: 11.10.1.6.1
Parent bin: Phytohormone action > signalling peptides > NCRP (non-cysteine-rich-peptide) category > DVL/ROT-peptide activity
